One subsystem of EMBL GEMs Halomonas korlensis CGMCC 1 6981, a genome-scale metabolic model of Halomonas korlensis CGMCC 1 6981: 134 reactions and 124 genes.
The model file names no subsystems; reactions are grouped by the subsystem or pathway that their identifiers have in BiGG, VMH, KEGG or MetaCyc, so a group may be only a fragment of its pathway.

1. 4-aminobenzoate synthase, EC 4.1.3.38
   4-amino-4-deoxychorismate -> 4-Aminobenzoate + H+ + Pyruvate  (cytosol)
   Genes: WP_089797056.1

2. 1-deoxy-D-xylulose 5-phosphate synthase, EC 2.2.1.7
   Glyceraldehyde 3-phosphate + H+ + Pyruvate -> CO2 + 1-deoxy-D-xylulose 5-phosphate  (cytosol)
   Genes: WP_089797227.1

3. 1-deoxy-D-xylulose reductoisomerase, EC 1.1.1.267
   1-deoxy-D-xylulose 5-phosphate + H+ + NADPH -> 2-C-methyl-D-erythritol 4-phosphate + NADP+  (cytosol)
   Genes: WP_089794604.1

4. 2-C-methyl-D-erythritol 4-phosphate cytidylyltransferase, EC 2.7.7.60
   2-C-methyl-D-erythritol 4-phosphate + CTP + H+ -> 4-(cytidine 5'-diphospho)-2-C-methyl-D-erythritol + Diphosphate  (cytosol)
   Genes: WP_089793176.1

5. 4-(cytidine 5'-diphospho)-2-C-methyl-D-erythritol kinase, EC 2.7.1.148
   4-(cytidine 5'-diphospho)-2-C-methyl-D-erythritol + ATP -> 2-phospho-4-(cytidine 5'-diphospho)-2-C-methyl-D-erythritol + ADP + H+  (cytosol)
   Genes: WP_089796821.1

6. 2-C-methyl-D-erythritol 2,4-cyclodiphosphate synthase, EC 4.6.1.12
   2-phospho-4-(cytidine 5'-diphospho)-2-C-methyl-D-erythritol -> 2-C-methyl-D-erythritol 2,4-cyclodiphosphate + CMP  (cytosol)
   Genes: WP_089793447.1

7. Pyridoxine 5'-phosphate synthase
   1-deoxy-D-xylulose 5-phosphate + NAD+ + O-Phospho-4-hydroxy-L-threonine -> CO2 + H+ + 2 H2O + NADH + Pyridoxine 5'-phosphate + Phosphate  (cytosol)
   Genes: WP_089796599.1 and WP_089797320.1

8. Pyridoxine 5'-phosphate oxidase, EC 1.4.3.5
   O2 + Pyridoxine 5'-phosphate -> Hydrogen peroxide + Pyridoxal 5'-phosphate  (cytosol)
   Genes: WP_089791763.1 or WP_089794993.1

9. D-alanine transaminase
   D-Alanine + Pyridoxal 5'-phosphate -> Pyridoxamine 5'-phosphate + Pyruvate  (cytosol)
   Genes: WP_089793134.1 or WP_089796071.1 or (WP_089793134.1 and WP_089796071.1)

10. Pyridoxamine 5'-phosphate oxidase, EC 1.4.3.5
   H2O + O2 + Pyridoxamine 5'-phosphate -> Hydrogen peroxide + Ammonium + Pyridoxal 5'-phosphate  (cytosol)
   Genes: WP_089791763.1 or WP_089794993.1

11. Alanine transaminase
   L-Alanine + Pyridoxal 5'-phosphate -> Pyridoxamine 5'-phosphate + Pyruvate  (cytosol)
   Genes: WP_089793134.1 or WP_089796071.1 or (WP_089793134.1 and WP_089796071.1)

12. Pyridoxal 5-phosphate phosphatase, EC 3.1.3.74
   H2O + Pyridoxal 5'-phosphate -> Phosphate + Pyridoxal  (cytosol)
   Genes: WP_089792827.1

13. Pyridoxal kinase, EC 2.7.1.35
   ATP + Pyridoxal -> ADP + H+ + Pyridoxal 5'-phosphate  (cytosol)

14. Thiazole phosphate synthesis
   ATP + Dehydroglycine + 1-deoxy-D-xylulose 5-phosphate + H+ + IscS with bound sulfur + NADPH -> 4-Methyl-5-(2-phosphoethyl)-thiazole + AMP + CO2 + 2 H2O + IscS sulfur acceptor protein + NADP+ + Diphosphate  (cytosol)

15. Thiamine-phosphate diphosphorylase, EC 2.5.1.3
   2-Methyl-4-amino-5-hydroxymethylpyrimidine diphosphate + 4-Methyl-5-(2-phosphoethyl)-thiazole + H+ -> Diphosphate + Thiamin monophosphate  (cytosol)
   Genes: WP_089793986.1

16. Thiamine-phosphate kinase, EC 2.7.4.16
   ATP + Thiamin monophosphate -> ADP + Thiamine diphosphate  (cytosol)
   Genes: WP_089793064.1

17. Thiamin pyrophosphatase, EC 3.6.1.15
   H2O + Thiamine diphosphate -> H+ + Phosphate + Thiamin monophosphate  (cytosol)
   Genes: WP_089792773.1

18. ISC Cysteine desulfuration
   L-Cysteine + IscS sulfur acceptor protein -> L-Alanine + IscS with bound sulfur  (cytosol)
   Genes: WP_089795425.1

19. MoaD sulfuration (nadh, assumed)
   IscS with bound sulfur + MoaD Protein with bound AMP + NADH -> AMP + IscS sulfur acceptor protein + MoaD Protein with thiocarboxylate + NAD+  (cytosol)

20. Molybdopterin synthase
   Cyclic pyranopterin monophosphate + Cu2+ + 2 MoaD Protein with thiocarboxylate -> 5 H+ + 2 MoaD Protein with carboxylate + Molybdopterin  (cytosol)

21. Molybdopterin synthase sulfurylase
   ATP + H+ + MoaD Protein with carboxylate -> MoaD Protein with bound AMP + Diphosphate  (cytosol)
   Genes: WP_089795617.1 or WP_089796828.1

22. Molybdopterin adenylyltransferase, EC 2.7.7.75
   ATP + H+ + Molybdopterin -> Adenylated molybdopterin + Diphosphate  (cytosol)
   Genes: WP_089791731.1

23. Bis-molybdenum cofactor synthase
   Molybdenum cofactor + Adenylated molybdopterin -> AMP + Bis-molybdenum cofactor + Cu2+  (cytosol)
   Genes: WP_089792094.1

24. Bis-molybdopterin guanine dinucleotide synthase (single GDP)
   Bis-molybdenum cofactor + GTP + H+ -> Bis-molybdopterin mono-guanine dinucleotide + Diphosphate  (cytosol)
   Genes: WP_089791755.1 or WP_089792097.1 or (WP_089792096.1 and WP_089792097.1)

25. Bis-molybdopterin guanine dinucleotide synthase
   Bis-molybdopterin mono-guanine dinucleotide + GTP + H+ -> Bis-molybdopterin guanine dinucleotide + Diphosphate  (cytosol)
   Genes: WP_089791755.1 or WP_089792097.1 or (WP_089792096.1 and WP_089792097.1)

26. Molybdenum cofactor synthase
   2 H+ + Molybdate + Adenylated molybdopterin -> AMP + Cu2+ + H2O + Molybdenum cofactor  (cytosol)
   Genes: WP_089792094.1

27. S-adenosylmethione:2-demethylmenaquinone methyltransferase
   2-Demethylmenaquinone 8 + S-Adenosyl-L-methionine -> S-Adenosyl-L-homocysteine + H+ + Menaquinone 8  (cytosol)
   Genes: WP_089792050.1 or WP_089794549.1

28. L-aspartate oxidase
   L-Aspartate + Menaquinone 8 -> H+ + Iminoaspartate + Menaquinol 8  (cytosol)
   Genes: WP_089795730.1

29. Quinolinate synthase, EC 2.5.1.72
   Dihydroxyacetone phosphate + Iminoaspartate -> 2 H2O + Phosphate + Quinolinate  (cytosol)
   Genes: WP_089796691.1

30. Nicotinate-nucleotide diphosphorylase (carboxylating), EC 2.4.2.19
   2 H+ + 5-Phospho-alpha-D-ribose 1-diphosphate + Quinolinate -> CO2 + Nicotinate D-ribonucleotide + Diphosphate  (cytosol)
   Genes: WP_089796682.1

31. L-aspartate oxidase
   L-Aspartate + Ubiquinone-8 -> H+ + Iminoaspartate + Ubiquinol-8  (cytosol)
   Genes: WP_089795730.1

32. L-aspartate oxidase, EC 1.5.99
   L-Aspartate + Fumarate -> H+ + Iminoaspartate + Succinate  (cytosol)
   Genes: WP_089795730.1

33. L-aspartate oxidase, EC 1.4.3.16
   L-Aspartate + O2 -> H+ + Hydrogen peroxide + Iminoaspartate  (cytosol)
   Genes: WP_089795730.1

34. Biotin synthase (ala-L producing)
   L-Cysteine + Dethiobiotin -> L-Alanine + Biotin + 2 H+  (cytosol)
   Genes: WP_089792703.1

35. Biotin synthase, EC 2.8.1.6
   Dethiobiotin + 2 Sulfur <-> Biotin + Hydrogen sulfide  (cytosol)

36. Biotin synthase, EC 2.8.1.6
   S-Adenosyl-L-methionine + Dethiobiotin + Sulfur -> Biotin + 5'-Deoxyadenosine + H+ + L-Methionine  (cytosol)
   Genes: WP_089792703.1

37. 5'-deoxyadenosine nuclosidase
   5'-Deoxyadenosine + H2O -> 5'-deoxyribose + Adenine  (cytosol)

38. Cobinamide adenyltransferase, EC 2.5.1.17
   ATP + Cobinamide + H+ <-> Adenosyl cobinamide + Inorganic triphosphate  (cytosol)
   Genes: WP_089794974.1

39. Cob(I)alamin adenosyltransferase, EC 2.5.1.17
   ATP + Cob(I)alamin + H+ <-> Adenosylcobalamin + Inorganic triphosphate  (cytosol)
   Genes: WP_089794974.1

40. Cobinamide adenyltransferase
   ATP + Cobinamide + H2O -> Adenosyl cobinamide + Phosphate + Diphosphate  (cytosol)
   Genes: WP_089794974.1

41. Cob(I)alamin adenosyltransferase, EC 2.5.1.17
   ATP + Cob(I)alamin + H2O -> Adenosylcobalamin + Phosphate + Diphosphate  (cytosol)
   Genes: WP_089794974.1

42. Chorismate pyruvate lyase, EC 4.1.3.40
   Chorismate -> 4-Hydroxybenzoate + Pyruvate  (cytosol)
   Genes: WP_089793655.1

43. Hydroxybenzoate octaprenyltransferase, EC 2.5.1.39
   4-Hydroxybenzoate + All-trans-Octaprenyl diphosphate -> 3-Octaprenyl-4-hydroxybenzoate + Diphosphate  (cytosol)
   Genes: WP_089793658.1

44. Octaprenyl-hydroxybenzoate decarboxylase, EC 4.1.1.98
   3-Octaprenyl-4-hydroxybenzoate + H+ -> 2-Octaprenylphenol + CO2  (cytosol)
   Genes: WP_089794577.1

45. 2-Octaprenylphenol hydroxylase
   2-Octaprenylphenol + 0.5 O2 -> 2-Octaprenyl-6-hydroxyphenol  (cytosol)
   Genes: WP_089794553.1

46. Cyclic pyranopterin monophosphate synthase, EC 4.1.99.18
   GTP + H2O -> Cyclic pyranopterin monophosphate + Diphosphate  (cytosol)

47. 3,4-Dihydroxy-2-butanone-4-phosphate synthase, EC 4.1.99.12
   D-Ribulose 5-phosphate -> 3,4-dihydroxy-2-butanone 4-phosphate + Formate + H+  (cytosol)
   Genes: WP_089793069.1 or WP_089793414.1

48. Riboflavin synthase, EC 2.5.1.78
   4-(1-D-Ribitylamino)-5-aminouracil + 3,4-dihydroxy-2-butanone 4-phosphate -> 6,7-Dimethyl-8-(1-D-ribityl)lumazine + 2 H2O + Phosphate  (cytosol)
   Genes: WP_089792111.1 or WP_089793068.1

49. Riboflavin synthase, EC 2.5.1.9
   2 6,7-Dimethyl-8-(1-D-ribityl)lumazine -> 4-(1-D-Ribitylamino)-5-aminouracil + Riboflavin  (cytosol)

50. Flavin reductase, EC 1.5.1.41
   H+ + NADPH + Riboflavin -> NADP+ + Reduced riboflavin  (cytosol)
   Genes: WP_089794575.1

51. Flavin reductase (NAD), EC 1.5.1.41
   H+ + NADH + Riboflavin -> NAD+ + Reduced riboflavin  (cytosol)
   Genes: WP_089794575.1

52. Riboflavin kinase, EC 2.7.1.26
   ATP + Riboflavin -> ADP + FMN + H+  (cytosol)
   Genes: WP_089797092.1

53. FMN adenylyltransferase, EC 2.7.7.2
   ATP + FMN + H+ -> FAD + Diphosphate  (cytosol)
   Genes: WP_089797092.1

54. FMN reductase, EC 1.5.1.42
   FMN + H+ + NADH -> Reduced FMN + NAD+  (cytosol)
   Genes: WP_089793270.1 or WP_089794575.1

55. FMN reductase, EC 1.5.1.39
   FMN + H+ + NADPH -> Reduced FMN + NADP+  (cytosol)
   Genes: WP_089794575.1

56. Dihydrofolate synthase, EC 6.3.2.17
   ATP + Dihydropteroate + L-Glutamate -> ADP + 7,8-Dihydrofolate + H+ + Phosphate  (cytosol)
   Genes: WP_089792248.1

57. Dihydrofolate reductase, EC 1.5.1.3
   7,8-Dihydrofolate + H+ + NADPH <-> NADP+ + 5,6,7,8-Tetrahydrofolate  (cytosol)
   Genes: WP_089794573.1 or WP_089795096.1

58. 1,4-dihydroxy-2-napthoyl-CoA synthase
   H+ + O-Succinylbenzoyl-CoA -> 1,4-dihydroxy-2-napthoyl-CoA + H2O  (cytosol)

59. 1,4-dihydroxy-2-napthoyl-CoA thioesterase
   1,4-dihydroxy-2-napthoyl-CoA + H2O -> CoA + 1,4-Dihydroxy-2-naphthoate + H+  (cytosol)
   Genes: WP_089791842.1

60. 1,4-dihydroxy-2-naphthoate octaprenyltransferase, EC 2.5.1.74
   1,4-Dihydroxy-2-naphthoate + H+ + All-trans-Octaprenyl diphosphate -> 2-Demethylmenaquinol 8 + CO2 + Diphosphate  (cytosol)
   Genes: WP_089797232.1

61. S-adenosylmethione:2-demthylmenaquinole methyltransferase (menaquinone 8), EC 2.1.1.163
   2-Demethylmenaquinol 8 + S-Adenosyl-L-methionine -> S-Adenosyl-L-homocysteine + H+ + Menaquinol 8  (cytosol)
   Genes: WP_089794549.1 or WP_089795482.1

62. 1-hydroxy-2-methyl-2-(E)-butenyl 4-diphosphate reductase (dmpp), EC 1.17.1.2
   H+ + 1-hydroxy-2-methyl-2-(E)-butenyl 4-diphosphate + NADH -> Dimethylallyl diphosphate + H2O + NAD+  (cytosol)
   Genes: WP_089796936.1

63. Dimethylallyltranstransferase, EC 2.5.1.1
   Dimethylallyl diphosphate + Isopentenyl diphosphate -> Geranyl diphosphate + Diphosphate  (cytosol)
   Genes: WP_089796270.1 or WP_089797228.1

64. Geranyltranstransferase, EC 2.5.1.10
   Geranyl diphosphate + Isopentenyl diphosphate -> Farnesyl diphosphate + Diphosphate  (cytosol)
   Genes: WP_089796270.1 or WP_089796278.1 or WP_089797228.1

65. Heme O synthase, EC 2.5.1.-
   Farnesyl diphosphate + H2O + Protoheme -> Heme O + Diphosphate  (cytosol)
   Genes: WP_089791949.1

66. Octaprenyl pyrophosphate synthase, EC 2.5.1.90
   Farnesyl diphosphate + 5 Isopentenyl diphosphate -> All-trans-Octaprenyl diphosphate + 5 Diphosphate  (cytosol)
   Genes: WP_089797163.1

67. Undecaprenyl diphosphate synthase, EC 2.5.1, 2.5.1.31, 2.5.1.
   Farnesyl diphosphate + 8 Isopentenyl diphosphate -> 8 Diphosphate + Undecaprenyl diphosphate  (cytosol)
   Genes: WP_089794609.1

68. Isopentenyl-diphosphate D-isomerase, EC 5.3.3.2
   Isopentenyl diphosphate <-> Dimethylallyl diphosphate  (cytosol)
   Genes: WP_089795464.1 or WP_089795813.1

69. Erythrose 4-phosphate dehydrogenase, EC 1.2.1.72
   D-Erythrose 4-phosphate + H2O + NAD+ <-> 4-Phospho-D-erythronate + 2 H+ + NADH  (cytosol)
   Genes: WP_089792496.1 or WP_089794112.1

70. Erythronate 4-phosphate (4per) dehydrogenase, EC 1.1.1.290
   4-Phospho-D-erythronate + NAD+ <-> H+ + NADH + 2-Oxo-3-hydroxy-4-phosphobutanoate  (cytosol)
   Genes: WP_089792741.1

71. O-Phospho-4-hydroxy-L-threonine:2-oxoglutarate aminotransferase, EC 2.6.1.52
   L-Glutamate + 2-Oxo-3-hydroxy-4-phosphobutanoate <-> 2-Oxoglutarate + O-Phospho-4-hydroxy-L-threonine  (cytosol)
   Genes: WP_089796939.1

72. 4-Hydroxy-L-threonine synthase, EC 4.2.3.1
   H2O + O-Phospho-4-hydroxy-L-threonine -> 4-Hydroxy-L-threonine + Phosphate  (cytosol)
   Genes: WP_089794690.1

73. FAD reductase, EC 1.5.1.45
   FAD + H+ + NADH -> FADH2 + NAD+  (cytosol)
   Genes: WP_089794575.1

74. Gamma-glutamylcysteine synthetase, EC 6.3.2.2
   ATP + L-Cysteine + L-Glutamate -> ADP + Gamma-L-Glutamyl-L-cysteine + H+ + Phosphate  (cytosol)
   Genes: WP_089793431.1

75. Glutathione synthetase, EC 6.3.2.3
   ATP + Gamma-L-Glutamyl-L-cysteine + Glycine -> ADP + Reduced glutathione + H+ + Phosphate  (cytosol)
   Genes: WP_089793822.1

76. Formaldehyde glutathione ligase (spontaneous), EC 4.4.1.22
   Formaldehyde + Reduced glutathione <-> Hydroxymethylglutathione  (cytosol)
   Genes: none (spontaneous)

77. Formaldehyde dehydrogenase, EC 1.1.1, 1.1.1.284
   Hydroxymethylglutathione + NAD+ <-> S-Formylglutathione + H+ + NADH  (cytosol)
   Genes: WP_089796563.1

78. S-Formylglutathione hydralase, EC 3.1.2.12
   S-Formylglutathione + H2O -> Formate + Reduced glutathione + H+  (cytosol)
   Genes: WP_089796562.1

79. Glutathione oxidoreductase, EC 1.8.1.7
   Oxidized glutathione + H+ + NADPH <-> 2 Reduced glutathione + NADP+  (cytosol)
   Genes: WP_089791805.1 or WP_089796311.1

80. GTP cyclohydrolase I, EC 3.5.4.16
   GTP + H2O -> 2-Amino-4-hydroxy-6-(erythro-1,2,3-trihydroxypropyl)dihydropteridine triphosphate + Formate + H+  (cytosol)
   Genes: WP_089792449.1

81. Dihydroneopterin triphosphate pyrophosphatase, EC 3.6.1.67
   2-Amino-4-hydroxy-6-(erythro-1,2,3-trihydroxypropyl)dihydropteridine triphosphate + H2O -> Dihydroneopterin monophosphate + H+ + Diphosphate  (cytosol)
   Genes: WP_089792223.1 or WP_089795105.1 or WP_089795557.1 or WP_089796648.1 or WP_089797031.1

82. Dihydroneopterin monophosphate dephosphorylase, EC 3.6.1.-
   Dihydroneopterin monophosphate + H2O -> Dihydroneopterin + Phosphate  (cytosol)
   Genes: WP_089792223.1 or WP_089795105.1 or WP_089796648.1 or WP_089796947.1

83. GTP cyclohydrolase II (25drapp), EC 3.5.4.25
   GTP + 3 H2O -> 2,5-Diamino-6-(ribosylamino)-4-(3H)-pyrimidinone 5'-phosphate + Formate + 2 H+ + Diphosphate  (cytosol)
   Genes: WP_089793414.1

84. Diaminohydroxyphosphoribosylaminopryrimidine deaminase (25drapp), EC 3.5.4.26
   2,5-Diamino-6-(ribosylamino)-4-(3H)-pyrimidinone 5'-phosphate + H+ + H2O -> 5-Amino-6-(5'-phosphoribosylamino)uracil + Ammonium  (cytosol)
   Genes: WP_089793416.1

85. 5-amino-6-(5-phosphoribosylamino)uracil reductase, EC 1.1.1.193
   5-Amino-6-(5'-phosphoribosylamino)uracil + H+ + NADPH -> 5-Amino-6-(5'-phosphoribitylamino)uracil + NADP+  (cytosol)
   Genes: WP_089793071.1 or WP_089793416.1

86. Pyrimidine phosphatase, EC 3.1.3.-
   5-Amino-6-(5'-phosphoribitylamino)uracil + H2O -> 4-(1-D-Ribitylamino)-5-aminouracil + Phosphate  (cytosol)
   Genes: WP_089795367.1

87. GTP diphosphokinase, EC 2.7.6.5
   ATP + GTP -> AMP + Guanosine 3'-diphosphate 5'-triphosphate + H+  (cytosol)
   Genes: WP_089797315.1

88. Guanosine-5'-triphosphate,3'-diphosphate diphosphatase, EC 3.6.1.40
   Guanosine 3'-diphosphate 5'-triphosphate + H2O -> H+ + Phosphate + Guanosine 3',5'-bis(diphosphate)  (cytosol)
   Genes: WP_089794792.1

89. Guanosine-3',5'-bis(diphosphate) 3'-diphosphatase, EC 3.1.7.2
   H2O + Guanosine 3',5'-bis(diphosphate) -> GDP + Diphosphate  (cytosol)
   Genes: WP_089793636.1

90. Hydroxyethylthiazole kinase, EC 2.7.1.50
   4-Methyl-5-(2-hydroxyethyl)-thiazole + ATP -> 4-Methyl-5-(2-phosphoethyl)-thiazole + ADP + H+  (cytosol)

91. Hydroxymethylpyrimidine kinase (ATP), EC 2.7.1.49
   4-Amino-5-hydroxymethyl-2-methylpyrimidine + ATP -> 4-Amino-2-methyl-5-phosphomethylpyrimidine + ADP + H+  (cytosol)
   Genes: WP_089793663.1 or WP_089794184.1 or WP_089797190.1

92. Phosphomethylpyrimidine kinase, EC 2.7.4.7
   4-Amino-2-methyl-5-phosphomethylpyrimidine + ATP -> 2-Methyl-4-amino-5-hydroxymethylpyrimidine diphosphate + ADP  (cytosol)
   Genes: WP_089794184.1 or WP_089797190.1

93. 2-Methyl-4-amino-5-hydroxymethylpyrimidine diphosphatase
   2-Methyl-4-amino-5-hydroxymethylpyrimidine diphosphate + H2O -> 4-Amino-2-methyl-5-phosphomethylpyrimidine + H+ + Phosphate  (cytosol)
   Genes: WP_089792773.1

94. 1-hydroxy-2-methyl-2-(E)-butenyl 4-diphosphate reductase (ipdp), EC 1.17.1.2
   H+ + 1-hydroxy-2-methyl-2-(E)-butenyl 4-diphosphate + NADH -> H2O + Isopentenyl diphosphate + NAD+  (cytosol)
   Genes: WP_089796936.1 or WP_089797088.1

95. Lipoyl(octanoyl) transferase
   H+ + Octanoyl-ACP (n-C8:0ACP) -> Acyl carrier protein + Octanoate (protein bound)  (cytosol)
   Genes: WP_089792699.1

96. Lipoate synthase
   [4Fe-4S] iron-sulfur cluster + 2 S-Adenosyl-L-methionine + H+ + NAD+ + Octanoate (protein bound) -> [2Fe-2S] iron-sulfur cluster + 2 5'-Deoxyadenosine + 2 Fe2+ + Lipoate (protein bound) + 2 L-Methionine + NADH  (cytosol)
   Genes: WP_089792391.1

97. Biotin synthase
   [2Fe-2S] iron-sulfur cluster + S-Adenosyl-L-methionine + Dethiobiotin -> [2Fe-1S] desulfurated iron-sulfur cluster + Biotin + 5'-Deoxyadenosine + H+ + L-Methionine  (cytosol)
   Genes: WP_089792703.1

98. SUF [2Fe-2S] regeneration
   [2Fe-1S] desulfurated iron-sulfur cluster + ATP + H2O + SufBCD scaffold complex + SufSE with bound sulfur -> ADP + 5 H+ + Phosphate + SufBCD with bound [2Fe-2S] cluster + SufSE sulfur acceptor complex  (cytosol)
   Genes: WP_089791784.1 and WP_089796739.1 and WP_089796740.1 and WP_089796741.1 and WP_089796850.1

99. SUF [2Fe-2S] Synthesis II
   ATP + FADH2 + 2 Fe2+ + H2O + SufBCD with bound [2Fe-2S] cluster + 2 SufSE with bound sulfur -> ADP + FAD + 7 H+ + Phosphate + SufBCD with two bound [2Fe-2S] clusters + 2 SufSE sulfur acceptor complex  (cytosol)

100. SUF [4Fe-4S] Reduction
   FADH2 + 2 H+ + SufBCD with two bound [2Fe-2S] clusters -> FAD + SufBCD with bound [4Fe-4S] cluster  (cytosol)
   Genes: WP_089796739.1 and WP_089796740.1 and WP_089796850.1

101. SUF [4Fe-4S] Transfer
   4 H+ + SufBCD with bound [4Fe-4S] cluster -> [4Fe-4S] iron-sulfur cluster + SufBCD scaffold complex  (cytosol)

102. Iron-sulfur cluster damage (peroxide, spontaneous)
   2 [4Fe-4S] iron-sulfur cluster + 2 H+ + Hydrogen peroxide -> 2 [3Fe-4S] damaged iron-sulfur cluster + 2 Fe3+ + 2 H2O  (cytosol)
   Genes: none (spontaneous)

103. Iron-sulfur cluster repair
   [3Fe-4S] damaged iron-sulfur cluster + Fe2+ -> [4Fe-4S] iron-sulfur cluster  (cytosol)
   Genes: WP_089793909.1

104. Iron-sulfur cluster damage (nitrous oxide, spontaneous)
   2 [4Fe-4S] iron-sulfur cluster + 2 H+ + 2 Nitric oxide -> 2 [3Fe-4S] damaged iron-sulfur cluster + 2 Fe3+ + H2O + Nitrous oxide  (cytosol)
   Genes: none (spontaneous)

105. Fe(III) reduction
   FADH2 + 2 Fe3+ -> FAD + 2 Fe2+ + 2 H+  (cytosol)
   Genes: WP_089794575.1

106. Ferrochelatase, EC 4.99.1.1
   Fe2+ + Protoporphyrin -> 2 H+ + Protoheme  (cytosol)
   Genes: WP_089796629.1

107. Sirohydrochlorin ferrochelatase, EC 4.99.1.4
   Fe2+ + Sirohydrochlorin -> 3 H+ + Siroheme  (cytosol)
   Genes: WP_089792219.1

108. SUF Cysteine desulfuration
   L-Cysteine + SufSE sulfur acceptor complex -> L-Alanine + SufSE with bound sulfur  (cytosol)
   Genes: WP_089791784.1 and WP_089796741.1

109. 3-methyl-2-oxobutanoate hydroxymethyltransferase, EC 2.1.2.11
   3-Methyl-2-oxobutanoate + H2O + 5,10-Methylenetetrahydrofolate -> 2-Dehydropantoate + 5,6,7,8-Tetrahydrofolate  (cytosol)
   Genes: WP_089797277.1

110. 2-dehydropantoate 2-reductase, EC 1.1.1.169
   2-Dehydropantoate + H+ + NADPH -> NADP+ + (R)-Pantoate  (cytosol)
   Genes: WP_089797311.1

111. Pantothenate synthase, EC 6.3.2.1
   Beta-Alanine + ATP + (R)-Pantoate -> AMP + H+ + (R)-Pantothenate + Diphosphate  (cytosol)
   Genes: WP_089797276.1

112. Pantothenate kinase, EC 2.7.1.33
   ATP + (R)-Pantothenate -> D-4'-Phosphopantothenate + ADP + H+  (cytosol)
   Genes: WP_089797157.1

113. Phosphopantothenate-cysteine ligase, EC 6.3.2.5
   D-4'-Phosphopantothenate + CTP + L-Cysteine -> N-((R)-4-Phosphopantothenoyl)-L-cysteine + CMP + H+ + Diphosphate  (cytosol)
   Genes: WP_089794803.1

114. Phosphopantothenoylcysteine decarboxylase, EC 4.1.1.36
   N-((R)-4-Phosphopantothenoyl)-L-cysteine + H+ -> CO2 + Pantetheine 4'-phosphate  (cytosol)
   Genes: WP_089794803.1

115. Pantetheine-phosphate adenylyltransferase, EC 2.7.7.3
   ATP + H+ + Pantetheine 4'-phosphate -> Dephospho-CoA + Diphosphate  (cytosol)
   Genes: WP_089796455.1

116. Dephospho-CoA kinase, EC 2.7.1.24
   ATP + Dephospho-CoA -> ADP + CoA + H+  (cytosol)
   Genes: WP_089796932.1

117. NAD diphosphatase, EC 3.6.1.9
   H2O + NAD+ -> AMP + 2 H+ + NMN  (cytosol)
   Genes: WP_089791689.1 or WP_089794445.1

118. Nicotinamide-nucleotide adenylyltransferase, EC 2.7.7.18
   ATP + H+ + NMN -> NAD+ + Diphosphate  (cytosol)
   Genes: WP_089791863.1

119. NAD kinase, EC 2.7.1.23
   ATP + NAD+ -> ADP + H+ + NADP+  (cytosol)
   Genes: WP_089796788.1

120. NAD synthase (nh3), EC 6.3.1.5
   ATP + Deamino-NAD+ + Ammonium -> AMP + H+ + NAD+ + Diphosphate  (cytosol)
   Genes: WP_089794312.1 or WP_089797081.1

121. Nicotinamidase, EC 3.5.1.19
   H2O + Nicotinamide -> Nicotinate + Ammonium  (cytosol)
   Genes: WP_089793455.1

122. Tyrosine lyase, EC 4.1.99.19
   S-Adenosyl-L-methionine + NADPH + L-Tyrosine -> P-Cresol + 5'-Deoxyadenosine + Dehydroglycine + H+ + L-Methionine + NADP+  (cytosol)
   Genes: WP_089797206.1

123. Coproporphyrinogen oxidase (O2 required), EC 1.3.3.3
   Coproporphyrinogen III + 2 H+ + O2 -> 2 CO2 + 2 H2O + Protoporphyrinogen IX  (cytosol)
   Genes: WP_089795397.1

124. Protoporphyrinogen oxidase (aerobic), EC 1.3.3.4
   1.5 O2 + Protoporphyrinogen IX -> 3 H2O + Protoporphyrin  (cytosol)
   Genes: WP_089793733.1 or WP_089796826.1

125. Oxygen Independent coproporphyrinogen-III oxidase, EC 1.3.99.22
   2 S-Adenosyl-L-methionine + Coproporphyrinogen III -> 2 CO2 + 2 5'-Deoxyadenosine + 2 L-Methionine + Protoporphyrinogen IX  (cytosol)
   Genes: WP_089793755.1 or WP_089794195.1

126. Glutamate-1-semialdehyde aminotransferase, EC 5.4.3.8
   L-Glutamate 1-semialdehyde <-> 5-Amino-4-oxopentanoate  (cytosol)
   Genes: WP_089793736.1

127. Porphobilinogen synthase, EC 4.2.1.24
   2 5-Amino-4-oxopentanoate -> H+ + 2 H2O + Porphobilinogen  (cytosol)
   Genes: WP_089794565.1

128. Hydroxymethylbilane synthase, EC 4.3.1.8
   H2O + 4 Porphobilinogen -> Hydroxymethylbilane + 4 Ammonium  (cytosol)
   Genes: WP_089797172.1

129. Uroporphyrinogen-III synthase, EC 4.2.1.75
   Hydroxymethylbilane -> H2O + Uroporphyrinogen III  (cytosol)
   Genes: WP_089797171.1

130. Uroporphyrinogen methyltransferase, EC 2.1.1.107
   2 S-Adenosyl-L-methionine + Uroporphyrinogen III -> 2 S-Adenosyl-L-homocysteine + Dihydrosirohydrochlorin + H+  (cytosol)
   Genes: WP_089792219.1 or WP_089797170.1

131. Sirohydrochlorin dehydrogenase (NAD), EC 1.3.1.76
   Dihydrosirohydrochlorin + NAD+ -> H+ + NADH + Sirohydrochlorin  (cytosol)
   Genes: WP_089792219.1

132. Uroporphyrinogen decarboxylase (uroporphyrinogen III), EC 4.1.1.37
   4 H+ + Uroporphyrinogen III -> 4 CO2 + Coproporphyrinogen III  (cytosol)
   Genes: WP_089797223.1

133. Glutamyl-tRNA reductase, EC 1.2.1.70
   L-Glutamyl-tRNA(Glu) + H+ + NADPH -> L-Glutamate 1-semialdehyde + NADP+ + TRNA (Glu)  (cytosol)
   Genes: WP_089796824.1

134. Glutamyl-tRNA synthetase, EC 6.1.1.24
   ATP + L-Glutamate + TRNA (Glu) -> AMP + L-Glutamyl-tRNA(Glu) + Diphosphate  (cytosol)
   Genes: WP_089792858.1 or WP_089797282.1

Genes: WP_089792773.1, WP_089794690.1, WP_089797056.1, WP_089793134.1, WP_089796071.1, WP_089794549.1, WP_089795482.1, WP_089792050.1, WP_089793071.1, WP_089793416.1, WP_089795730.1, WP_089792094.1, WP_089791755.1, WP_089792097.1, WP_089792096.1, WP_089792703.1, WP_089794974.1, WP_089796821.1, WP_089793655.1, WP_089795397.1, WP_089793755.1, WP_089794195.1, WP_089793069.1, WP_089793414.1, WP_089794573.1, WP_089795096.1, WP_089792248.1, WP_089797232.1, WP_089791842.1, WP_089796270.1, WP_089797228.1, WP_089796936.1, WP_089792223.1, WP_089795105.1, WP_089796648.1, WP_089796947.1, WP_089795557.1, WP_089797031.1, WP_089796932.1, WP_089797311.1, WP_089794604.1, WP_089797227.1, WP_089792496.1, WP_089794112.1, WP_089794575.1, WP_089796563.1, WP_089796629.1, WP_089793909.1, WP_089797092.1, WP_089793270.1, WP_089793736.1, WP_089793431.1, WP_089796824.1, WP_089792858.1, WP_089797282.1, WP_089796278.1, WP_089791805.1, WP_089796311.1, WP_089793822.1, WP_089792449.1, WP_089794792.1, WP_089797315.1, WP_089793658.1, WP_089791949.1, WP_089797172.1, WP_089793663.1, WP_089794184.1, WP_089797190.1, WP_089795425.1, WP_089795464.1, WP_089795813.1, WP_089797088.1, WP_089792699.1, WP_089792391.1, WP_089793447.1, WP_089793176.1, WP_089797277.1, WP_089791731.1, WP_089795617.1, WP_089796828.1, WP_089791689.1, WP_089794445.1, WP_089796788.1, WP_089794312.1, WP_089797081.1, WP_089791863.1, WP_089793455.1, WP_089796682.1, WP_089797163.1, WP_089796939.1, WP_089794577.1, WP_089794553.1, WP_089797276.1, WP_089791763.1, WP_089794993.1, WP_089796599.1, WP_089797320.1, WP_089792741.1, WP_089795367.1, WP_089797157.1, WP_089794565.1, WP_089794803.1, WP_089793636.1, WP_089793733.1, WP_089796826.1, WP_089796455.1, WP_089792827.1, WP_089796691.1, WP_089792111.1, WP_089793068.1, WP_089791784.1, WP_089796739.1, WP_089796740.1, WP_089796741.1, WP_089796850.1, WP_089796562.1, WP_089792219.1, WP_089793064.1, WP_089793986.1, WP_089797206.1, WP_089794609.1, WP_089797170.1, WP_089797171.1, WP_089797223.1

Subsystem: Cofactor and Prosthetic Group Biosynthesis